Cellular respiration > oxidative phosphorylation > NADH dehydrogenase complex > non-core modules > component CAL
Brachypodium distachyon, MapMan bin assignment (PLAZA 5.0)

Identifier: 2.4.1.4.11
Parent bin: Cellular respiration > oxidative phosphorylation > NADH dehydrogenase complex > non-core modules

Genes assigned to this bin (1):
- LOC100827699 (gamma carbonic anhydrase-like 2, mitochondrial)
